Fluorobenzoate degradation - Polymorphospora rubra
KEGG pathway pry00364
Organism: Polymorphospora rubra (Prokaryotes > Bacteria > Actinomycetota > Polymorphospora)
The steps and any description are KEGG's general ones. This genome's genes are matched to them by orthology.
Class: Metabolism > Xenobiotics biodegradation and metabolism

## Reactions
- 5-Fluoromuconolactone => 2-Maleylacetate. 5-Fluoromuconolactone + H2O <=> 2-Maleylacetate + Hydrofluoric acid (R08120, EC 3.1.1.45). Catalysed by carboxymethylenebutenolidase: Prubr_14310.
- 4-Fluoromuconolactone => 2-Maleylacetate. 4-Fluoromuconolactone + H2O <=> 2-Maleylacetate + Hydrofluoric acid (R08121, EC 3.1.1.45). Catalysed by carboxymethylenebutenolidase: Prubr_14310.

## Compounds on the reference map, across all species
Catechol; 2-Maleylacetate; 2-Chlorobenzoate; 2-Fluorobenzoate; 3-Fluorobenzoate; 4-Chlorobenzoate; 4-Fluorobenzoate; 4-Fluorobenzoyl-CoA; 4-Hydroxybenzoyl-CoA; 3,5-Dibromo-4-hydroxybenzoate; Bromoxynil; 4-Chlorobenzoyl-CoA; 2,4-Dichlorobenzoate; 2,4-Dichlorobenzoyl-CoA; Fluorobenzene; 3,5-Dibromo-4-hydroxybenzamide; 2,6-Dibromophenol; 2,6-Dibromohydroquinone; 2-Bromomaleylacetate; 3-Fluorocatechol; 4-Fluorocatechol; 3-Fluoro-cis,cis-muconate; 2-Fluoro-cis,cis-muconate; 4-Fluoromuconolactone; 5-Fluoromuconolactone; 3-Fluorocyclohexadiene-cis,cis-1,2-diol-1-carboxylate; 5-Fluorocyclohexadiene-cis,cis-1,2-diol-1-carboxylate; 4-Fluorocyclohexadiene-cis,cis-1,2-diol-1-carboxylate; 6-Fluorocyclohexadiene-cis,cis-1,2-diol-1-carboxylate; 2-Fluorocyclohexadiene-cis,cis-1,2-diol-1-carboxylate; 4-Fluorocyclohexadiene-cis,cis-1,2-diol; 1-Fluorocyclohexadiene-cis,cis-1,2-diol

## Related pathways
- Benzoate degradation; Dioxin degradation
